EMBL GEMs Lentzea albidocapillata NRRL B 24057: Redox Metabolism
Organism: Lentzea albidocapillata NRRL B 24057
7 reactions and 8 genes.
The model file names no subsystems; reactions are grouped by the subsystem or pathway that their identifiers have in BiGG, VMH, KEGG or MetaCyc, so a group may be only a fragment of its pathway.

reaction | equation | compartment | EC | gene rule | PMID
BMNMSHS | Mycothiol (reduced) + Bimane -> 2 H+ + Bimane conjugated mycothiol (mtb) | cytosol | - | - | -
Cys-1D-myo-inositol 2-deoxy-D-glucopyranoside synthase | ATP + L-Cysteine + 1D-myo-inositol 2-deoxy-D-glucopyranoside -> AMP + 2 H+ + Diphosphate + Cys-1D-myo-inositol 2-deoxy-D-glucopyranoside | cytosol | - | WP_030477083.1 | -
Formyl coa hydrolase | Formyl-CoA + H2O -> Coenzyme A + Formate + H+ | cytosol | 3.1.2.10 | WP_030477000.1 | -
MYCTR | Nicotinamide adenine dinucleotide phosphate + 2 Mycothiol (reduced) <-> H+ + Nicotinamide adenine dinucleotide phosphate - reduced + Mycothiol (oxidized - dimer) | cytosol | - | WP_030479605.1 | -
MYCTR2 | Oxidized glutathione + 2 Mycothiol (reduced) <-> 2 Reduced glutathione + Mycothiol (oxidized - dimer) | cytosol | - | WP_030479605.1 | -
Peroxidase (multiple substrates) | Hydrogen peroxide + Methanol -> Formaldehyde + 2 H2O | cytosol | 1.11.1.7 | WP_030481445.1 | -
Aldehyde dehydrogenase  formaldehyde  NAD | Formaldehyde + H2O + Nicotinamide adenine dinucleotide -> Formate + 2 H+ + Nicotinamide adenine dinucleotide - reduced | cytosol | 1.2.1.46 | WP_030476398.1 or WP_030478496.1 or WP_030479205.1 or WP_030481462.1 | -

Genes: WP_030476398.1, WP_030478496.1, WP_030479205.1, WP_030481462.1, WP_030477083.1, WP_030477000.1, WP_030479605.1, WP_030481445.1